Pathway: Aminoacyl-tRNA biosynthesis - Fusobacterium hwasookii
KEGG pathway fhw00970
Organism: Fusobacterium hwasookii (Prokaryotes > Bacteria > Fusobacteriota > Fusobacterium)
Genes are placed on KEGG's reference pathway by orthology. The organism may not use every step.
Class: Genetic Information Processing > Translation

[Reactions]
  L-Tyrosine => L-Tyrosyl-tRNA(Tyr). ATP + L-Tyrosine + tRNA(Tyr) <=> AMP + Diphosphate + L-Tyrosyl-tRNA(Tyr) (R02918, EC 6.1.1.1). Catalysed by tyrosyl-tRNA synthetase: RN87_01850.
  L-Alanine => L-Alanyl-tRNA. ATP + L-Alanine + tRNA(Ala) <=> AMP + Diphosphate + L-Alanyl-tRNA (R03038, EC 6.1.1.7). Catalysed by alanyl-tRNA synthetase: RN87_05625, RN87_06380.
  L-Arginine => L-Arginyl-tRNA(Arg). ATP + L-Arginine + tRNA(Arg) <=> AMP + Diphosphate + L-Arginyl-tRNA(Arg) (R03646, EC 6.1.1.19). Catalysed by arginyl-tRNA synthetase: RN87_05555.
  L-Asparagine => L-Asparaginyl-tRNA(Asn). ATP + L-Asparagine + tRNA(Asn) <=> AMP + Diphosphate + L-Asparaginyl-tRNA(Asn) (R03648, EC 6.1.1.22). Catalysed by asparaginyl-tRNA synthetase: RN87_01925.
  L-Asparaginyl-tRNA(Asn) => L-Aspartyl-tRNA(Asn). L-Asparaginyl-tRNA(Asn) + L-Glutamate + Orthophosphate + ADP <=> L-Aspartyl-tRNA(Asn) + L-Glutamine + ATP + H2O (R04212, EC 6.3.5.6). Catalysed by aspartyl-tRNA(Asn)/glutamyl-tRNA(Gln) amidotransferase subunit A: gatA (RN87_07040); aspartyl-tRNA(Asn)/glutamyl-tRNA(Gln) amidotransferase subunit B: RN87_07035; aspartyl-tRNA(Asn)/glutamyl-tRNA(Gln) amidotransferase subunit C: RN87_07045.
  L-Cysteine => L-Cysteinyl-tRNA(Cys). ATP + L-Cysteine + tRNA(Cys) <=> AMP + Diphosphate + L-Cysteinyl-tRNA(Cys) (R03650, EC 6.1.1.16). Catalysed by cysteinyl-tRNA synthetase: RN87_03895; cysteinyl-tRNA synthetase, unknown class: RN87_05510.
  Glutaminyl-tRNA => L-Glutamyl-tRNA(Gln). Glutaminyl-tRNA + L-Glutamate + Orthophosphate + ADP <=> L-Glutamyl-tRNA(Gln) + L-Glutamine + ATP + H2O (R03905, EC 6.3.5.7). Catalysed by aspartyl-tRNA(Asn)/glutamyl-tRNA(Gln) amidotransferase subunit A: gatA; aspartyl-tRNA(Asn)/glutamyl-tRNA(Gln) amidotransferase subunit B: RN87_07035; aspartyl-tRNA(Asn)/glutamyl-tRNA(Gln) amidotransferase subunit C: RN87_07045.
  Glycine => Glycyl-tRNA(Gly). ATP + Glycine + tRNA(Gly) <=> AMP + Diphosphate + Glycyl-tRNA(Gly) (R03654, EC 6.1.1.14). Catalysed by glycyl-tRNA synthetase alpha chain: RN87_01620; glycyl-tRNA synthetase beta chain: RN87_01615.
  L-Histidine => L-Histidyl-tRNA(His). ATP + L-Histidine + tRNA(His) <=> AMP + Diphosphate + L-Histidyl-tRNA(His) (R03655, EC 6.1.1.21). Catalysed by histidyl-tRNA synthetase: RN87_10140.
  L-Isoleucine => L-Isoleucyl-tRNA(Ile). ATP + L-Isoleucine + tRNA(Ile) <=> AMP + Diphosphate + L-Isoleucyl-tRNA(Ile) (R03656, EC 6.1.1.5). Catalysed by isoleucyl-tRNA synthetase: ileS (RN87_01630).
  L-Leucine => L-Leucyl-tRNA. ATP + L-Leucine + tRNA(Leu) <=> AMP + Diphosphate + L-Leucyl-tRNA (R03657, EC 6.1.1.4). Catalysed by leucyl-tRNA synthetase: RN87_04170.
  L-Lysine => L-Lysyl-tRNA. ATP + L-Lysine + tRNA(Lys) <=> AMP + Diphosphate + L-Lysyl-tRNA (R03658, EC 6.1.1.6). Catalysed by lysyl-tRNA synthetase, class II: RN87_05370.
  L-Methionine => L-Methionyl-tRNA. ATP + L-Methionine + tRNA(Met) <=> AMP + Diphosphate + L-Methionyl-tRNA (R03659, EC 6.1.1.10). Catalysed by methionyl-tRNA synthetase: RN87_09660.
  L-Methionyl-tRNA + 10-Formyltetrahydrofolate <=> Tetrahydrofolate + N-Formylmethionyl-tRNA (R03940, EC 2.1.2.9). Catalysed by methionyl-tRNA formyltransferase: RN87_04260.
  L-Phenylalanine => L-Phenylalanyl-tRNA(Phe). ATP + L-Phenylalanine + tRNA(Phe) <=> AMP + Diphosphate + L-Phenylalanyl-tRNA(Phe) (R03660, EC 6.1.1.20). Catalysed by phenylalanyl-tRNA synthetase alpha chain: pheS (RN87_02280); phenylalanyl-tRNA synthetase beta chain: RN87_02285.
  L-Proline => L-Prolyl-tRNA(Pro). ATP + L-Proline + tRNA(Pro) <=> AMP + Diphosphate + L-Prolyl-tRNA(Pro) (R03661, EC 6.1.1.15). Catalysed by prolyl-tRNA synthetase: RN87_00820.
  L-Serine => L-Seryl-tRNA(Ser). ATP + L-Serine + tRNA(Ser) <=> AMP + Diphosphate + L-Seryl-tRNA(Ser) (R03662, EC 6.1.1.11). Catalysed by seryl-tRNA synthetase: RN87_02885.
  L-Threonine => L-Threonyl-tRNA(Thr). ATP + L-Threonine + tRNA(Thr) <=> AMP + Diphosphate + L-Threonyl-tRNA(Thr) (R03663, EC 6.1.1.3). Catalysed by threonyl-tRNA synthetase: RN87_06055.
  L-Tryptophan => L-Tryptophanyl-tRNA(Trp). ATP + L-Tryptophan + tRNA(Trp) <=> AMP + Diphosphate + L-Tryptophanyl-tRNA(Trp) (R03664, EC 6.1.1.2). Catalysed by tryptophanyl-tRNA synthetase: RN87_05085.
  L-Valine => L-Valyl-tRNA(Val). ATP + L-Valine + tRNA(Val) <=> AMP + Diphosphate + L-Valyl-tRNA(Val) (R03665, EC 6.1.1.9). Catalysed by valyl-tRNA synthetase: RN87_02760.
  L-Aspartate => L-Aspartyl-tRNA(Asp). tRNA(Asp) + L-Aspartate + ATP <=> L-Aspartyl-tRNA(Asp) + Diphosphate + AMP (R05577, EC 6.1.1.12). Catalysed by aspartyl-tRNA synthetase: RN87_10135.
  L-Glutamate => L-Glutamyl-tRNA(Glu). tRNA(Glu) + L-Glutamate + ATP <=> L-Glutamyl-tRNA(Glu) + Diphosphate + AMP (R05578, EC 6.1.1.17). Catalysed by glutamyl-tRNA synthetase: RN87_05080.
  L-Serine => L-Seryl-tRNA(Sec). ATP + L-Serine + tRNA(Sec) <=> AMP + Diphosphate + L-Seryl-tRNA(Sec) (R08218, EC 6.1.1.11). Catalysed by seryl-tRNA synthetase: RN87_02885.

[Other genes on the map]
  RN87_03270: tRNA-Ala [K14218]
  RN87_04750: tRNA-Ala [K14218]
  RN87_02665: tRNA-Ala [K14218]
  RN87_09820: tRNA-Arg [K14219]
  RN87_03940: tRNA-Arg [K14219]
  RN87_05285: tRNA-Arg [K14219]
  RN87_05280: tRNA-Arg [K14219]
  RN87_01475: tRNA-Asn [K14220]
  RN87_03215: tRNA-Asp [K14221]
  RN87_03250: tRNA-Asp [K14221]
  RN87_03970: tRNA-Asp [K14221]
  RN87_03225: tRNA-Cys [K14222]
  RN87_01320: tRNA-Gln [K14223]
  RN87_03390: tRNA-Gln [K14223]
  RN87_02950: tRNA-Glu [K14224]
  RN87_03240: tRNA-Glu [K14224]
  RN87_03950: tRNA-Glu [K14224]
  RN87_03265: tRNA-Gly [K14225]
  RN87_03230: tRNA-Gly [K14225]
  RN87_03930: tRNA-Gly [K14225]
  RN87_03370: tRNA-Gly [K14225]
  RN87_03375: tRNA-His [K14226]
  RN87_02660: tRNA-Ile [K14227]
  RN87_04745: tRNA-Ile [K14227]
  RN87_03260: tRNA-Leu [K14228]
  RN87_03920: tRNA-Leu [K14228]
  RN87_05290: tRNA-Leu [K14228]
  RN87_03385: tRNA-Leu [K14228]
  RN87_11620: tRNA-Leu [K14228]
  RN87_03235: tRNA-Lys [K14229]
  RN87_03380: tRNA-Lys [K14229]
  RN87_03935: tRNA-Lys [K14229]
  RN87_03275: tRNA-Met [K14230]
  RN87_03945: tRNA-Met [K14230]
  RN87_03925: tRNA-Met [K14230]
  RN87_03220: tRNA-Phe [K14231]
  RN87_03960: tRNA-Phe [K14231]
  RN87_01325: tRNA-Pro [K14232]
  RN87_03365: tRNA-Pro [K14232]
  RN87_03955: tRNA-Ser [K14233]
  RN87_10345: tRNA-Ser [K14233]
  RN87_10350: tRNA-Ser [K14233]
  RN87_02955: tRNA-Thr [K14234]
  RN87_03255: tRNA-Thr [K14234]
  RN87_02580: tRNA-Trp [K14235]
  RN87_02945: tRNA-Tyr [K14236]
  RN87_03210: tRNA-Val [K14237]
  RN87_03245: tRNA-Val [K14237]
  RN87_03965: tRNA-Val [K14237]
